Organism: Oryza officinalis

Inferred computationally, by protein orthology, from the curated rice pathway; names of forms and residue numbers follow that pathway's proteins.

Steps (the source gives no order):

Step 1: D-ononitol+galactinol->D-galactosylononitol+myo-inositol
Reaction: D-ononitol + galactinol -> D-galactosylononitol + myo-inositol
Compartment: cytosol
Where:
  galactinol = alpha-D-galactosyl-(1->3)-1D-myo-inositol

Step 2: D-pinitol+galactinol->galactopinitol A+myo-inositol
Reaction: D-pinitol + galactinol -> galactopinitol A + myo-inositol
Compartment: cytosol
Catalyst: galactosyltransferase family, hexosyltransferase activity (EC 2.4.1)
Where:
  galactosyltransferase family = any of OfLcomp8798_c0_seq1, Homologues of galactosyltransferase (LOC_OS02G35870.1), Homologues of galactosyltransferase family protein (LOC_OS12G41956.1)
  Homologues of galactosyltransferase (LOC_OS02G35870.1) = any of OfLcomp26040_c0_seq2, OfLcomp15175_c0_seq4, OfLcomp145611_c0_seq1, OfLcomp15175_c0_seq3, OfLcomp13727_c0_seq1
  Homologues of galactosyltransferase family protein (LOC_OS12G41956.1) = any of OfLcomp53233_c0_seq1, OfLcomp10254_c0_seq2, OfLcomp32195_c0_seq1

Genes (9): OfLcomp10254_c0_seq2, OfLcomp13727_c0_seq1, OfLcomp145611_c0_seq1, OfLcomp15175_c0_seq3, OfLcomp15175_c0_seq4, OfLcomp26040_c0_seq2, OfLcomp32195_c0_seq1, OfLcomp53233_c0_seq1, OfLcomp8798_c0_seq1

Name of the pathway: Galactosylcyclitol biosynthesis
Plant Reactome R-OOF-1119341; GO: carbohydrate derivative biosynthetic process (GO:1901137)

Parent pathway: Secondary metabolism